N(7)-methylguanine-tRNA biosynthesis in Atlantibacter hermannii NBRC 105704

Class: tRNA modification. Proteins placed by automatic annotation (unreviewed entries).

Member: tRNA (guanine(46)-N(7))-methyltransferase (EC 2.1.1.33). Genes: trmB (EH105704_09_00070, H5V474)
  guanosine(46) in tRNA + S-adenosyl-L-methionine = N(7)-methylguanosine(46) in tRNA + S-adenosyl-L-homocysteine [RHEA:42708]
